Coenzyme A biosynthesis in Prochlorococcus marinus str. NATL2A

Class: Cofactor biosynthesis. Proteins placed by automatic annotation (unreviewed entries).

Sub-pathway: CoA from (R)-pantothenate
Step 1 of 5: pantothenate kinase (EC 2.7.1.33). Genes: PMN2A_1444 (Q46HU6)
  (R)-pantothenate + ATP = (R)-4'-phosphopantothenate + ADP + H(+) [RHEA:16373]
Step 3 of 5: phosphopantothenoylcysteine decarboxylase (EC 4.1.1.36); phosphopantothenate--cysteine ligase (CTP) (EC 6.3.2.5). Genes: coaBC (PMN2A_1598, Q46HE2)
  N-[(R)-4-phosphopantothenoyl]-L-cysteine + H(+) = (R)-4'-phosphopantetheine + CO2 [RHEA:16793]
  (R)-4'-phosphopantothenate + L-cysteine + CTP = N-[(R)-4-phosphopantothenoyl]-L-cysteine + CMP + diphosphate + H(+) [RHEA:19397]
